(R)-pantothenate biosynthesis in Flavobacterium seoulense

Class: Cofactor biosynthesis. Proteins placed by automatic annotation (unreviewed entries).

Sub-pathway: (R)-pantoate from 3-methyl-2-oxobutanoate
Step 1 of 2: 3-methyl-2-oxobutanoate hydroxymethyltransferase (EC 2.1.2.11). Genes: panB (FEM21_30950, A0A066WMG4)
  (6R)-5,10-methylene-5,6,7,8-tetrahydrofolate + 3-methyl-2-oxobutanoate + H2O = 2-dehydropantoate + (6S)-5,6,7,8-tetrahydrofolate [RHEA:11824]

Sub-pathway: beta-alanine from L-aspartate
Step 1 of 1: aspartate 1-decarboxylase (EC 4.1.1.11). Genes: panD (FEM21_00900, A0A066WR98)
  L-aspartate + H(+) = beta-alanine + CO2 [RHEA:19497]

Sub-pathway: (R)-pantothenate from (R)-pantoate and beta-alanine
Step 1 of 1: pantoate--beta-alanine ligase (AMP-forming) (EC 6.3.2.1). Genes: panC (FEM21_00910, A0A066WVG5)
  (R)-pantoate + beta-alanine + ATP = (R)-pantothenate + AMP + diphosphate + H(+) [RHEA:10912]
